5-phospho-alpha-D-ribose 1-diphosphate biosynthesis in Jeotgalicoccus halotolerans

Class: Metabolic intermediate biosynthesis. Proteins placed by automatic annotation (unreviewed entries).

Sub-pathway: 5-phospho-alpha-D-ribose 1-diphosphate from D-ribose 5-phosphate (route I)
Step 1 of 1: ribose-phosphate diphosphokinase (EC 2.7.6.1). Genes: prs (DFR63_0126, A0A3E0B535)
  D-ribose 5-phosphate + ATP = 5-phospho-alpha-D-ribose 1-diphosphate + AMP + H(+) [RHEA:15609]

Not placed at a step:
Member: phosphopentomutase (EC 5.4.2.7). Genes: deoB (DFR63_0688, A0A3E0B124)
  alpha-D-ribose 1-phosphate = D-ribose 5-phosphate [RHEA:18793]
  2-deoxy-alpha-D-ribose 1-phosphate = 2-deoxy-D-ribose 5-phosphate [RHEA:27658]
